Organism: Aspergillus homomorphus CBS 101889. Proteins placed by automatic annotation (unreviewed entries).

Sub-pathway: dehydro-D-arabinono-1,4-lactone from D-arabinose
Step 2 of 2: D-arabinono-1,4-lactone oxidase (EC 1.1.3.37). Genes: BO97DRAFT_73241 (A0A395I9Q7)
  D-arabinono-1,4-lactone + O2 = dehydro-D-arabinono-1,4-lactone + H2O2 + H(+) [RHEA:23756]

Pathway: D-erythroascorbate biosynthesis (cofactor biosynthesis) in Aspergillus homomorphus CBS 101889.
